Pyrimidine catabolism in Lactobacillus salivarius HO66 ATCC 11741
Subsystem of AGORA2 Lactobacillus salivarius HO66 ATCC 11741, a genome-scale metabolic model of Lactobacillus salivarius HO66 ATCC 11741, version 2.01. It holds 4 reactions and 4 genes.
Reactions are grouped by the subsystem they have in other AGORA2 strains.

reaction | equation | compartment | EC | gene rule | PMID
dCMP deaminase irreversible | dCMP + Water + proton => dUMP + Ammonium | cytoplasm | - | 525364.3.peg.719 | -
NAD dependent dihydoorotic acid dehydrogenase | (S)-dihydroorotate + Nicotinamide adenine dinucleotide => proton + Nicotinamide adenine dinucleotide - reduced + Orotate | cytoplasm | - | 525364.3.475_11.peg | -
DUTP Diphosphatase | dUTP + Water => dUMP + proton + Diphosphate | cytoplasm | 3.6.1.-, 3.6.1.23, 3.6.1.9 | 525364.3.peg.1186 | -
Pyrimidine-Nucleoside Phosphorylase (Uracil) | hydrogenphosphate + Uridine <=> alpha-D-Ribose 1-phosphate + uracil | cytoplasm | 2.4.2.2, 2.4.2.3 | 525364.3.peg.414 | -

Genes: 525364.3.peg.719, 525364.3.475_11.peg, 525364.3.peg.1186, 525364.3.peg.414